EMBL GEMs Actinomadura macra NBRC 14102: Murein Recycling
Organism: Actinomadura macra NBRC 14102
14 reactions and 17 genes.
The model file names no subsystems; reactions are grouped by the subsystem or pathway that their identifiers have in BiGG, VMH, KEGG or MetaCyc, so a group may be only a fragment of its pathway.

1. D-alanine-D-alanine dipeptidase (ALAALAD), EC 3.4.13.22
   D-Alanyl-D-alanine + H2O → 2 D-Alanine  (cytosol)
   Genes: WP_084264885.1

2. Murein D,D-endopeptidase (murein5px4p) (periplasm) (MDDEP3pp)
   H2O + Two disacharide linked murein units, pentapeptide crosslinked tetrapeptide (A2pm->D-ala) (middle of chain) → Two linked disacharide pentapeptide and tetrapeptide murein units (uncrosslinked, middle of chain)  (periplasm)
   Genes: WP_067467257.1

3. Murein D,D-endopeptidase (murein4px4px4p) (periplasm) (MDDEP4pp)
   H2O + Three disacharide linked murein units (tetrapeptide crosslinked tetrapeptide (A2pm->D-ala) & tetrapeptide corsslinked tetrapeptide (A2pm->D-ala)) (middle of chain) → Three disacharide linked murein units (tetrapeptide crosslinked tetrapeptide (A2pm->D-ala), one uncrosslinked tetrapaptide) (middle of chain)  (periplasm)
   Genes: WP_067467257.1

4. Murein lytic transglycosylase (murein4px4p4p) (periplasm) (MLTGY4pp)
   Three disacharide linked murein units (tetrapeptide crosslinked tetrapeptide (A2pm->D-ala), one uncrosslinked tetrapaptide) (middle of chain) → N-Acetyl-D-glucosamine(anhydrous)N-Acetylmuramyl-tetrapeptide + Two disacharide linked murein units, tetrapeptide corsslinked tetrapeptide (A2pm->D-ala) (middle of chain)  (periplasm)
   Genes: WP_084265183.1

5. N-Acetyl-D-glucosamine(anhydrous)N-Acetylmuramyl-tetrapeptide amidase (periplasm) (AGM4PApp)
   N-Acetyl-D-glucosamine(anhydrous)N-Acetylmuramyl-tetrapeptide + H2O → L-alanine-D-glutamate-meso-2,6-diaminoheptanedioate-D-alanine + N-Acetyl-D-glucosamine(anhydrous)N-Acetylmuramic acid  (periplasm)
   Genes: WP_067452226.1 or WP_067458967.1

6. Tetrapeptide (LalaDgluMdapDala) transport via ABC system (periplasm) (4PEPTabcpp)
   ATP [cytosol] + H2O [cytosol] + L-alanine-D-glutamate-meso-2,6-diaminoheptanedioate-D-alanine [periplasm] → L-alanine-D-glutamate-meso-2,6-diaminoheptanedioate-D-alanine [cytosol] + ADP [cytosol] + H+ [cytosol] + Phosphate [cytosol]
   Genes: WP_067461762.1 and WP_067465112.1 and WP_067465143.1 and WP_067468844.1 and WP_084265996.1

7. Tetrapeptide L,D-carboxypeptidase (4PCP)
   L-alanine-D-glutamate-meso-2,6-diaminoheptanedioate-D-alanine + H2O → L-alanine-D-glutamate-meso-2,6-diaminoheptanedioate + D-Alanine  (cytosol)
   Genes: WP_067465697.1

8. UDP-N-acetylmuramate:L-alanyl-gamma-D-glutamyl-meso-diaminopimelate ligase (UM3PL)
   L-alanine-D-glutamate-meso-2,6-diaminoheptanedioate + ATP + UDP-N-acetylmuramate → ADP + H+ + Phosphate + UDP-N-acetylmuramoyl-L-alanyl-D-gamma-glutamyl-meso-2,6-diaminopimelate  (cytosol)

9. Murein D,D-endopeptidase (murein4px4p) (periplasm) (MDDEP1pp)
   H2O + Two disacharide linked murein units, tetrapeptide corsslinked tetrapeptide (A2pm->D-ala) (middle of chain) → Two linked disacharide tetrapeptide murein units (uncrosslinked, middle of chain)  (periplasm)
   Genes: WP_067467257.1

10. Murein lytic transglycosylase (murein4p4p) (periplasm) (MLTGY1pp)
   Two linked disacharide tetrapeptide murein units (uncrosslinked, middle of chain) → 2 N-Acetyl-D-glucosamine(anhydrous)N-Acetylmuramyl-tetrapeptide  (periplasm)
   Genes: WP_084265183.1

11. Murein L,D-endopeptidase (murein5px3p) (periplasm) (MLDEP2pp)
   H2O + Two disacharide linked murein units, pentapeptide corsslinked tripeptide (A2pm->A2pm) (middle of chain) → Two linked disacharide pentapeptide and tripeptide murein units (uncrosslinked, middle of chain)  (periplasm)
   Genes: WP_067454845.1 or WP_067455179.1 or WP_067456598.1 or WP_067461706.1

12. Murein lytic transglycosylase (murein4p3p) (periplasm) (MLTGY2pp)
   Two linked disacharide tetrapeptide and tripeptide murein units (uncrosslinked, middle of chain) → N-Acetyl-D-glucosamine(anhydrous)N-Acetylmuramyl-tripeptide + N-Acetyl-D-glucosamine(anhydrous)N-Acetylmuramyl-tetrapeptide  (periplasm)
   Genes: WP_084265183.1

13. N-Acetyl-D-glucosamine(anhydrous)N-Acetylmuramyl-tripeptide amidase (periplasm) (AGM3PApp)
   N-Acetyl-D-glucosamine(anhydrous)N-Acetylmuramyl-tripeptide + H2O → L-alanine-D-glutamate-meso-2,6-diaminoheptanedioate + N-Acetyl-D-glucosamine(anhydrous)N-Acetylmuramic acid  (periplasm)
   Genes: WP_067452226.1 or WP_067458967.1

14. Tripeptide (LalaDgluMdap) transport via ABC system (periplasm) (3PEPTabcpp)
   ATP [cytosol] + H2O [cytosol] + L-alanine-D-glutamate-meso-2,6-diaminoheptanedioate [periplasm] → L-alanine-D-glutamate-meso-2,6-diaminoheptanedioate [cytosol] + ADP [cytosol] + H+ [cytosol] + Phosphate [cytosol]
   Genes: (WP_067458336.1 and WP_067461762.1 and WP_067465112.1 and WP_067465143.1 and WP_067468844.1) or (WP_067461762.1 and WP_067465112.1 and WP_067465143.1 and WP_067468844.1 and WP_084265114.1)

Genes: WP_067458336.1, WP_067461762.1, WP_067465112.1, WP_067465143.1, WP_067468844.1, WP_084265114.1, WP_067465697.1, WP_084265996.1, WP_067452226.1, WP_067458967.1, WP_084264885.1, WP_067467257.1, WP_067454845.1, WP_067455179.1, WP_067456598.1, WP_067461706.1, WP_084265183.1